Molybdopterin biosynthesis in Staphylococcus intermedius NCTC 11048

Class: Cofactor biosynthesis. Proteins placed by automatic annotation (unreviewed entries).

Member: molybdopterin molybdotransferase (EC 2.10.1.1). Genes: moeA (NCTC11048_00989, A0A380G657)
  adenylyl-molybdopterin + molybdate = Mo-molybdopterin + AMP + H(+) [RHEA:35047]
Member: GTP 3',8-cyclase (EC 4.1.99.22). Genes: moaA (NCTC11048_00994, A0A380G5G8)
  GTP + AH2 + S-adenosyl-L-methionine = (8S)-3',8-cyclo-7,8-dihydroguanosine 5'-triphosphate + 5'-deoxyadenosine + L-methionine + A + H(+) [RHEA:49576]
Member: cyclic pyranopterin monophosphate synthase (EC 4.6.1.17). Genes: moaC (NCTC11048_00988, A0A380G6B5)
  (8S)-3',8-cyclo-7,8-dihydroguanosine 5'-triphosphate = cyclic pyranopterin phosphate + diphosphate [RHEA:49580]
Other members. Genes: moaB (NCTC11048_00987, A0A380G4K7), moaD (NCTC11048_00992, A0A380G6N4)
